Organism: Nonomuraea zeae. Proteins placed by automatic annotation (unreviewed entries).

Other members. Genes: ETD85_29450 (A0A5S4GC31)

Pathway: L-ascorbate biosynthesis (cofactor biosynthesis) in Nonomuraea zeae.
